Carbon fixation in photosynthetic organisms - Nocardia vulneris
KEGG pathway nvu00710
Organism: Nocardia vulneris (Prokaryotes > Bacteria > Actinomycetota > Nocardia)
Projected from a reference pathway through KEGG orthologs, so not all of it need apply to this organism.
Only part of this genome's gene assignments is listed here.
Class: Metabolism > Energy metabolism

CAM (Crassulacean acid metabolism), dark (module M00168, complete in this genome):
Step 1: Phosphoenolpyruvate + CO2 => Oxaloacetate. Orthophosphate + Oxaloacetate <=> H2O + Phosphoenolpyruvate + CO2 (R00345, EC 4.1.1.31). Catalysed by phosphoenolpyruvate carboxylase: ppc (V7968_21030).
Step 2: Oxaloacetate => (S)-Malate. (S)-Malate + NAD+ <=> Oxaloacetate + NADH + H+ (R00342, EC 1.1.1.37). Catalysed by malate dehydrogenase: V7968_36355.

Reductive pentose phosphate cycle (Calvin cycle) (module M00165, partly present):
Step 1: CO2 + D-Ribulose 1,5-bisphosphate => 3-Phospho-D-glycerate. Reaction R00024.
Step 2: 3-Phospho-D-glycerate => 3-Phospho-D-glyceroyl phosphate. Reaction R01512.
Step 3: 3-Phospho-D-glyceroyl phosphate => D-Glyceraldehyde 3-phosphate. D-Glyceraldehyde 3-phosphate + Orthophosphate + NAD+ <=> 3-Phospho-D-glyceroyl phosphate + NADH + H+ (R01061, EC 1.2.1.12). Catalysed by glyceraldehyde 3-phosphate dehydrogenase (phosphorylating): gap (V7968_35840).
Step 4: D-Glyceraldehyde 3-phosphate <=> Glycerone phosphate (R01015, EC 5.3.1.1). Catalysed by triosephosphate isomerase (TIM): tpiA (V7968_35830).
Step 5: D-Glyceraldehyde 3-phosphate + Glycerone phosphate => D-Fructose 1,6-bisphosphate. Reaction R01068.
Step 6: D-Fructose 1,6-bisphosphate => D-Fructose 6-phosphate. D-Fructose 1,6-bisphosphate + H2O <=> D-Fructose 6-phosphate + Orthophosphate (R00762, EC 3.1.3.11). Catalysed by fructose-1,6-bisphosphatase II: glpX (V7968_01060).
Step 7: D-Fructose 6-phosphate + D-Glyceraldehyde 3-phosphate <=> D-Erythrose 4-phosphate + D-Xylulose 5-phosphate (R01067, EC 2.2.1.1). Catalysed by transketolase: tkt (V7968_35700).
Step 8: D-Erythrose 4-phosphate + Glycerone phosphate => Sedoheptulose 1,7-bisphosphate. Reaction R01829.
Step 9: From the product of step 7: D-Erythrose 4-phosphate + D-Fructose 6-phosphate => Sedoheptulose 7-phosphate + D-Glyceraldehyde 3-phosphate. Sedoheptulose 7-phosphate + D-Glyceraldehyde 3-phosphate <=> D-Erythrose 4-phosphate + D-Fructose 6-phosphate (R08575, EC 2.2.1.2). Catalysed by transaldolase: tal (V7968_35705).
Step 10: From the product of step 8: Sedoheptulose 1,7-bisphosphate => Sedoheptulose 7-phosphate. Reaction R01845.
Step 11: Sedoheptulose 7-phosphate + D-Glyceraldehyde 3-phosphate <=> D-Ribose 5-phosphate + D-Xylulose 5-phosphate (R01641, EC 2.2.1.1). Catalysed by transketolase: tkt.
Step 12: D-Ribose 5-phosphate <=> D-Ribulose 5-phosphate (R01056, EC 5.3.1.6). Catalysed by ribose 5-phosphate isomerase B: V7968_05270.
Step 13: From the product of step 11: D-Xylulose 5-phosphate => D-Ribulose 5-phosphate. D-Ribulose 5-phosphate <=> D-Xylulose 5-phosphate (R01529, EC 5.1.3.1). Catalysed by ribulose-phosphate 3-epimerase: rpe (V7968_35940).
Step 14: D-Ribulose 5-phosphate => D-Ribulose 1,5-bisphosphate. Reaction R01523.

Modules complete in this genome:
* CAM (Crassulacean acid metabolism), dark (M00168)
